Dopamine biosynthesis in Macaca fascicularis

Class: Catecholamine biosynthesis. Proteins placed by automatic annotation (unreviewed entries).

Sub-pathway: dopamine from L-tyrosine
Step 1 of 2: tyrosine 3-monooxygenase (EC 1.14.16.2). Genes: ENSMFAG00000042448.2 (A0A2K5W0S8)
  (6R)-L-erythro-5,6,7,8-tetrahydrobiopterin + L-tyrosine + O2 = (4aS,6R)-4a-hydroxy-L-erythro-5,6,7,8-tetrahydrobiopterin + L-dopa [RHEA:18201]
